Vitamin digestion and absorption - Phascolarctos cinereus (koala)
KEGG pathway pcw04977
Organism: Phascolarctos cinereus (koala) (Eukaryotes > Animals > Mammals > other Metatheria)
The steps and any description are KEGG's general ones. This genome's genes are matched to them by orthology.
Class: Organismal Systems > Digestive system

Interactions and regulation (reference wiring, genes placed by orthology):
* Key: -> activation, -| inhibition, => induced expression, =| repressed expression, --- binding, -+- dissociation, ..> indirect effect, -/- lost interaction, ... state change.
* CUBN --- AMN
* Cyanocobalamin/Methylcobalamin/Cobamide coenzyme --- the complex of CBLIF + CUBN
* CBLIF --- Cyanocobalamin/Methylcobalamin/Cobamide coenzyme
* CBLIF -+- Cyanocobalamin/Methylcobalamin/Cobamide coenzyme
* Cyanocobalamin/Methylcobalamin/Cobamide coenzyme --- MMACHC
* TCN2 --- Cyanocobalamin/Methylcobalamin/Cobamide coenzyme
* Retinol --- RBP2

Genes:
* LRAT (110213622): lecithin retinol acyltransferase isoform X1 [K00678; EC 2.3.1.135]
* BTD (110209057): LOW QUALITY PROTEIN: biotinidase [K01435; EC 3.5.1.12]
* ABCC1 (110218836): LOW QUALITY PROTEIN: multidrug resistance-associated protein 1 [K05665; EC 7.6.2.3]
* ABCD4 (110208334): ATP-binding cassette sub-family D member 4 [K05678; EC 7.6.2.8]
* APOA1 (110210641): apolipoprotein A-I [K08757]
* APOA4 (110210750): apolipoprotein A-IV isoform X1 [K08760]
* AWAT2 (110201013): acyl-CoA wax alcohol acyltransferase 2 [K11156; EC 2.3.1.75, 2.3.1.76]
* SCARB1 (110220326): scavenger receptor class B member 1 isoform X1 [K13885]
* 110209539: pancreatic triacylglycerol lipase [K14073; EC 3.1.1.3]
* 110209541: pancreatic triacylglycerol lipase [K14073; EC 3.1.1.3]
* 110209542: pancreatic triacylglycerol lipase [K14073; EC 3.1.1.3]
* SLC5A6 (110206481): sodium-dependent multivitamin transporter [K14386]
* APOB (110194852): apolipoprotein B-100 isoform X1 [K14462]
* NAALAD2 (110213435): putative N-acetylated-alpha-linked acidic dipeptidase isoform X1 [K14592; EC 3.4.17.21]
* SLC19A1 (110198854): folate transporter 1 [K14609]
* SLC19A3 (110197224): thiamine transporter 2 isoform X1 [K14610]
* SLC19A2 (110199758): thiamine transporter 1 isoform X1 [K14610]
* 110219169: LOW QUALITY PROTEIN: solute carrier family 23 member 1-like [K14611]
* SLC23A1 (110220846): solute carrier family 23 member 1 isoform X1 [K14611]
* SLC46A1 (110192285): proton-coupled folate transporter [K14613]
* CBLIF (110200771): gastric intrinsic factor [K14615]
* CUBN (110194501): LOW QUALITY PROTEIN: cubilin [K14616]
* LMBRD1 (110217661): LMBR1 domain-containing protein 1 [K14617]
* MMACHC (110209280): cyanocobalamin reductase (cyanide-eliminating) / alkylcobalamin dealkylase [K14618; EC 1.16.1.6, 2.5.1.151]
* TCN2 (110215139): transcobalamin-2 [K14619]
* 110211327: solute carrier family 52, riboflavin transporter, member 3-like [K14620]
* SLC52A3 (110211394): LOW QUALITY PROTEIN: solute carrier family 52, riboflavin transporter, member 3 [K14620]
* PLB1 (110206446): phospholipase B1, membrane-associated [K14621; EC 3.1.1.4, 3.1.1.5]
* RBP2 (110208258): retinol binding protein 2 [K14622]
* AMN (110197371): LOW QUALITY PROTEIN: protein amnionless [K18259]
